AGORA2 Fusicatenibacter saccharivorans ERR1022437: Vitamin B2 metabolism
Organism: Fusicatenibacter saccharivorans ERR1022437
3 reactions and 5 genes.

- ATP + GTP => AMP + Guanosine 3-diphosphate 5-triphosphate + proton in the cytosol. GTP diphosphokinase (EC 2.7.6.5), encoded by ERR1022437.contigs.RAST.CDS.3263 or (ERR1022437.contigs.RAST.CDS.3213 or ERR1022437.contigs.RAST.CDS.2821 or ERR1022437.contigs.RAST.CDS.64).
- ATP + Riboflavin => ADP + FMN + proton in the cytosol. Riboflavin Kinase (EC 2.7.1.26), encoded by ERR1022437.contigs.RAST.CDS.1535 and ERR1022437.contigs.RAST.CDS.1535.
- ATP + FMN + proton => Flavin adenine dinucleotide oxidized + Diphosphate in the cytosol. FMN Adenylyltransferase (EC 2.7.7.2), encoded by ERR1022437.contigs.RAST.CDS.1535 and ERR1022437.contigs.RAST.CDS.1535.